Organism: Candidatus Accumulibacter cognatus. Proteins placed by automatic annotation (unreviewed entries).

Sub-pathway: heme A from heme O
Step 1 of 1: heme a synthase (EC 1.17.99.9). Genes: ctaA (AW06_003986, A0A080M1A0)
  Fe(II)-heme o + 2 A + H2O = Fe(II)-heme a + 2 AH2 [RHEA:63388]

Pathway: heme A biosynthesis (porphyrin-containing compound metabolism) in Candidatus Accumulibacter cognatus.
